Purine biosynthesis in Paludisphaera borealis PX4

Genome GCF_001956985.1 (Planctomycetota); 16 of 20 orthologous groups present.

- PurF, Glutamine phosphoribosylpyrophosphate amidotransferase (COG0034; EC 2.4.2.14): BSF38_RS06080 (WP_076343938.1, 531 aa)
- PurD, Phosphoribosylamine-glycine ligase (COG0151; EC 6.3.4.13): BSF38_RS23720 (WP_076349577.1, 506 aa)
- PurN, Folate-dependent phosphoribosylglycinamide formyltransferase (COG0299; EC 2.1.2.2): BSF38_RS13640 (WP_076346431.1, 217 aa)
- PurL1, Phosphoribosylformylglycinamidine (FGAM) synthase, synthetase domain (COG0046; EC 6.3.5.3): BSF38_RS28280 (WP_076350356.1, 956 aa)
- PurL2, Phosphoribosylformylglycinamidine (FGAM) synthase, glutamine amidotransferase domain (COG0047; EC 6.3.5.3): BSF38_RS28290 (WP_076350358.1, 262 aa)
- PurS, Phosphoribosylformylglycinamidine (FGAM) synthase, PurS subunit (COG1828; EC 6.3.5.3): BSF38_RS28280 (WP_076350356.1, 956 aa)
- PurM, Phosphoribosylaminoimidazole (AIR) synthetase (COG0150; EC 6.3.3.1): BSF38_RS22000 (WP_076349257.1, 355 aa)
- PurK, Phosphoribosylaminoimidazole carboxylase (NCAIR synthetase) (COG0026; EC 6.3.4.18): BSF38_RS26455 (WP_076350041.1, 396 aa)
- PurE, Phosphoribosylcarboxyaminoimidazole (NCAIR) mutase (COG0041; EC 5.4.99.18): BSF38_RS26450 (WP_076350040.1, 165 aa)
- PurC, Phosphoribosylaminoimidazole-succinocarboxamide (SAICAR) synthase (COG0152; EC 6.3.2.6): BSF38_RS21315 (WP_076351257.1, 295 aa)
- PurB, Adenylosuccinate lyase (COG0015; EC 4.3.2.2): BSF38_RS20035 (WP_076348589.1, 476 aa)
- PurH, Phosphoribosylaminoimidazolecarboxamide formyltransferase (AICAR transformylase) (COG0138; EC 2.1.2.3): BSF38_RS07315 (WP_237170781.1, 542 aa)
- PurA, Adenylosuccinate synthase (COG0104; EC 6.3.4.4): BSF38_RS07490 (WP_076344410.1, 431 aa)
- GuaB, IMP dehydrogenase/GMP reductase (COG0516; EC 1.1.1.205): BSF38_RS01900 (WP_076343206.1, 343 aa), BSF38_RS16965 (WP_076347560.1, 502 aa)
- GuaA1, GMP synthase, glutamine amidotransferase domain (COG0518; EC 6.3.5.2): BSF38_RS21605 (WP_076349128.1, 520 aa)
- GuaA2, GMP synthase, PP-ATPase domain/subunit (COG0519; EC 6.3.5.2): BSF38_RS21605 (WP_076349128.1, 520 aa)
Not found in this genome: PurT (COG0027), PurU (COG0788), PurP (COG1759), PurO (COG3363)
